Path2Models BMID000000141554: D-Glutamine and D-glutamate metabolism
Organism: Erwinia tasmaniensis Et1/99
7 reactions and 8 genes.
The model assigns no subsystems; reactions are grouped by the KEGG pathway of their KEGG reaction, so a group may be only a fragment of its pathway. Arrows are two-way because the pipeline did not curate directions.

1. L-Glutamine amidohydrolase (MNXR32746_i), EC 1.4.1.13, 1.4.7.1, 3.5.1.2, 3.5.1.38, 4.3.3.6, 6.3.5.4, 6.3.5.5
   H2O + L-glutamine zwitterion <-> NH4(+) + L-glutamate  (intracellular)
   Genes: ETA_16980 or ETA_00300

2. L-glutamate:NAD+ oxidoreductase (deaminating) (MNXR32818_i), EC 1.4.1.2, 1.4.1.3, 1.4.1.4
   H2O + NAD(+) + L-glutamate <-> H(+) + NADH(2-) + NH4(+) + 2-oxoglutarate  (intracellular)
   Genes: ETA_17440 or ETA_03080 or ETA_21260

3. L-Glutamate:NADP+ oxidoreductase (deaminating) (MNXR33333_i), EC 1.4.1.13, 1.4.1.2, 1.4.1.3, 1.4.1.4
   H2O + NADP(+) + L-glutamate <-> H(+) + NH4(+) + 2-oxoglutarate + NADPH  (intracellular)
   Genes: ETA_17440 or ETA_03080 or ETA_21260

4. D-Glutamine amidohydrolase (MNXR6613_i), EC 3.5.1.2, 3.5.1.35, 3.5.1.38
   NH4(+) + D-glutamate <-> D-glutamine + H2O  (intracellular)
   Genes: ETA_16980

5. glutamate racemase (MNXR31606_i), EC 5.1.1.3
   L-glutamate <-> D-glutamate  (intracellular)
   Genes: ETA_01440

6. UDP-N-acetylmuramoyl-L-alanine:D-glutamate ligase(ADP-forming) (MNXR5205_i), EC 6.3.2.9
   H(+) + ADP + phosphate + UDP-N-acetylmuramoyl-L-alanyl-D-glutamate(4-) <-> UDP-N-acetylmuramoyl-L-alaninate(3-) + ATP + D-glutamate  (intracellular)
   Genes: ETA_07530

7. UDP-N-acetylmuramate:L-alanine ligase (ADP-forming) (MNXR55986_i), EC 6.3.2.8
   H(+) + UDP-N-acetylmuramoyl-L-alaninate(3-) + ADP + phosphate <-> ATP + L-alanine zwitterion + UDP-N-acetyl-alpha-D-muramate  (intracellular)
   Genes: ETA_07560

Genes: ETA_17440, ETA_03080, ETA_21260, ETA_16980, ETA_00300, ETA_07560, ETA_07530, ETA_01440